Linoleic acid metabolism in Burkholderia glumae (strain BGR1)
Subsystem of Path2Models BMID000000141058, a genome-scale metabolic model of Burkholderia glumae (strain BGR1). It holds 1 reaction and 2 genes.
The model assigns no subsystems; reactions are grouped by the KEGG pathway of their KEGG reaction, so a group may be only a fragment of its pathway. Arrows are two-way because the pipeline did not curate directions.

- 2 H2O + gamma-linolenate + an oxidized electron acceptor ⇌ AH2 + linoleate + dioxygen in the intracellular. Linoleoyl-CoA,hydrogen-donor:oxygen oxidoreductase (EC 1.14.19.-, 1.14.19.3), encoded by MetaCyc_GJI5_2922_MONOMER or MetaCyc_GJI5_3069_MONOMER.